AMP biosynthesis via salvage pathway in Cellulosimicrobium funkei

Class: Purine metabolism. Proteins placed by automatic annotation (unreviewed entries).

Sub-pathway: AMP from ADP
Step 1 of 1: adenylate kinase (EC 2.7.4.3). Genes: adk (FB00_15855, A0A0H2KK15), adk (E1O70_10300, A0A4Y8R478)
  AMP + ATP = 2 ADP [RHEA:12973]

Sub-pathway: AMP from adenine
Step 1 of 1: adenine phosphoribosyltransferase (EC 2.4.2.7). Genes: apt (FB00_19720, A0A0H2KYP2), apt (E1O70_05210, A0A4Y8R6Q2)
  AMP + diphosphate = 5-phospho-alpha-D-ribose 1-diphosphate + adenine [RHEA:16609]
